Fatty acid degradation - Pseudonocardia autotrophica
KEGG pathway paut00071
Organism: Pseudonocardia autotrophica (Prokaryotes > Bacteria > Actinomycetota > Pseudonocardia)
Projected from a reference pathway through KEGG orthologs, so not all of it need apply to this organism.
Class: Metabolism > Lipid metabolism

## beta-Oxidation (module M00087, complete in this genome)
(1) Palmitoyl-CoA => trans-Hexadec-2-enoyl-CoA. Palmitoyl-CoA + FAD <=> trans-Hexadec-2-enoyl-CoA + FADH2 (R01279, EC 1.3.3.6, 1.3.8.7, 1.3.8.8). Catalysed by acyl-CoA oxidase: Pdca_64430; acyl-CoA dehydrogenase: acd_2 (Pdca_25370), fadE1 (Pdca_26480), Pdca_32430, Pdca_33100, Pdca_37310, acd_3 (Pdca_37670), Pdca_39310, Pdca_39740, Pdca_61230, Pdca_63110, acd_7 (Pdca_65390); long-chain-acyl-CoA dehydrogenase: Pdca_29710, Pdca_41460.
(2) trans-Hexadec-2-enoyl-CoA <=> (S)-3-Hydroxyhexadecanoyl-CoA. (S)-3-Hydroxyhexadecanoyl-CoA <=> trans-Hexadec-2-enoyl-CoA + H2O (R04738, EC 4.2.1.17). Catalysed by enoyl-CoA hydratase: paaG_9 (Pdca_54170), paaG_11 (Pdca_59710), Pdca_61730; 3-hydroxyacyl-CoA dehydrogenase / enoyl-CoA hydratase / 3-hydroxybutyryl-CoA epimerase: fadB_1 (Pdca_07650).
(3) (S)-3-Hydroxyhexadecanoyl-CoA <=> 3-Oxopalmitoyl-CoA. (S)-3-Hydroxyhexadecanoyl-CoA + NAD+ <=> 3-Oxopalmitoyl-CoA + NADH + H+ (R04737, EC 1.1.1.35). Catalysed by 3-hydroxyacyl-CoA dehydrogenase / enoyl-CoA hydratase / 3-hydroxybutyryl-CoA epimerase: fadB_1.
(4) 3-Oxopalmitoyl-CoA <=> Tetradecanoyl-CoA + Acetyl-CoA. Tetradecanoyl-CoA + Acetyl-CoA <=> CoA + 3-Oxopalmitoyl-CoA (R03991, EC 2.3.1.16). Catalysed by acetyl-CoA acyltransferase: fadA_1 (Pdca_14960), fadA_2 (Pdca_29690), Pdca_35890, Pdca_39720, fadA_3 (Pdca_65610).
(5) Tetradecanoyl-CoA => trans-Tetradec-2-enoyl-CoA. Tetradecanoyl-CoA + FAD <=> trans-Tetradec-2-enoyl-CoA + FADH2 (R03990, EC 1.3.3.6, 1.3.8.7, 1.3.8.8). Catalysed by acyl-CoA oxidase: Pdca_64430; acyl-CoA dehydrogenase: acd_2, fadE1, Pdca_32430, Pdca_33100, Pdca_37310, acd_3, Pdca_39310, Pdca_39740, Pdca_61230, Pdca_63110, acd_7; long-chain-acyl-CoA dehydrogenase: Pdca_29710, Pdca_41460.
(6) trans-Tetradec-2-enoyl-CoA <=> (S)-3-Hydroxytetradecanoyl-CoA. (S)-3-Hydroxytetradecanoyl-CoA <=> trans-Tetradec-2-enoyl-CoA + H2O (R04740, EC 4.2.1.17). Catalysed by enoyl-CoA hydratase: paaG_9, paaG_11, Pdca_61730; 3-hydroxyacyl-CoA dehydrogenase / enoyl-CoA hydratase / 3-hydroxybutyryl-CoA epimerase: fadB_1.
(7) (S)-3-Hydroxytetradecanoyl-CoA <=> 3-Oxotetradecanoyl-CoA. (S)-3-Hydroxytetradecanoyl-CoA + NAD+ <=> 3-Oxotetradecanoyl-CoA + NADH (R04739, EC 1.1.1.35). Catalysed by 3-hydroxyacyl-CoA dehydrogenase / enoyl-CoA hydratase / 3-hydroxybutyryl-CoA epimerase: fadB_1.
(8) 3-Oxotetradecanoyl-CoA <=> Lauroyl-CoA + Acetyl-CoA. Lauroyl-CoA + Acetyl-CoA <=> CoA + 3-Oxotetradecanoyl-CoA (R03858, EC 2.3.1.16). Catalysed by acetyl-CoA acyltransferase: fadA_1, fadA_2, Pdca_35890, Pdca_39720, fadA_3.
(9) Lauroyl-CoA => 2-trans-Dodecenoyl-CoA. Lauroyl-CoA + FAD <=> 2-trans-Dodecenoyl-CoA + FADH2 (R03857, EC 1.3.3.6, 1.3.8.7, 1.3.8.8). Catalysed by acyl-CoA oxidase: Pdca_64430; acyl-CoA dehydrogenase: acd_2, fadE1, Pdca_32430, Pdca_33100, Pdca_37310, acd_3, Pdca_39310, Pdca_39740, Pdca_61230, Pdca_63110, acd_7; long-chain-acyl-CoA dehydrogenase: Pdca_29710, Pdca_41460.
(10) 2-trans-Dodecenoyl-CoA <=> (S)-3-Hydroxydodecanoyl-CoA. (S)-3-Hydroxydodecanoyl-CoA <=> 2-trans-Dodecenoyl-CoA + H2O (R04170, EC 4.2.1.17). Catalysed by enoyl-CoA hydratase: paaG_9, paaG_11, Pdca_61730; 3-hydroxyacyl-CoA dehydrogenase / enoyl-CoA hydratase / 3-hydroxybutyryl-CoA epimerase: fadB_1.
(11) (S)-3-Hydroxydodecanoyl-CoA <=> 3-Oxododecanoyl-CoA. (S)-3-Hydroxydodecanoyl-CoA + NAD+ <=> 3-Oxododecanoyl-CoA + NADH + H+ (R04741, EC 1.1.1.35). Catalysed by 3-hydroxyacyl-CoA dehydrogenase / enoyl-CoA hydratase / 3-hydroxybutyryl-CoA epimerase: fadB_1.
(12) 3-Oxododecanoyl-CoA <=> Decanoyl-CoA + Acetyl-CoA. Decanoyl-CoA + Acetyl-CoA <=> CoA + 3-Oxododecanoyl-CoA (R04742, EC 2.3.1.16). Catalysed by acetyl-CoA acyltransferase: fadA_1, fadA_2, Pdca_35890, Pdca_39720, fadA_3.
(13) Decanoyl-CoA => trans-Dec-2-enoyl-CoA. Decanoyl-CoA + FAD <=> trans-Dec-2-enoyl-CoA + FADH2 (R04754, EC 1.3.3.6, 1.3.8.7, 1.3.8.8). Catalysed by acyl-CoA oxidase: Pdca_64430; acyl-CoA dehydrogenase: acd_2, fadE1, Pdca_32430, Pdca_33100, Pdca_37310, acd_3, Pdca_39310, Pdca_39740, Pdca_61230, Pdca_63110, acd_7; long-chain-acyl-CoA dehydrogenase: Pdca_29710, Pdca_41460.
(14) trans-Dec-2-enoyl-CoA <=> (S)-Hydroxydecanoyl-CoA. (S)-Hydroxydecanoyl-CoA <=> trans-Dec-2-enoyl-CoA + H2O (R04744, EC 4.2.1.17). Catalysed by enoyl-CoA hydratase: paaG_9, paaG_11, Pdca_61730; 3-hydroxyacyl-CoA dehydrogenase / enoyl-CoA hydratase / 3-hydroxybutyryl-CoA epimerase: fadB_1.
(15) (S)-Hydroxydecanoyl-CoA <=> 3-Oxodecanoyl-CoA. Reaction R04743. No gene is listed for this step.
(16) 3-Oxodecanoyl-CoA <=> Octanoyl-CoA + Acetyl-CoA. Octanoyl-CoA + Acetyl-CoA <=> CoA + 3-Oxodecanoyl-CoA (R03778, EC 2.3.1.16). Catalysed by acetyl-CoA acyltransferase: fadA_1, fadA_2, Pdca_35890, Pdca_39720, fadA_3.
(17) Octanoyl-CoA => trans-Oct-2-enoyl-CoA. Octanoyl-CoA + FAD <=> trans-Oct-2-enoyl-CoA + FADH2 (R03777, EC 1.3.3.6, 1.3.8.7, 1.3.8.8). Catalysed by acyl-CoA oxidase: Pdca_64430; acyl-CoA dehydrogenase: acd_2, fadE1, Pdca_32430, Pdca_33100, Pdca_37310, acd_3, Pdca_39310, Pdca_39740, Pdca_61230, Pdca_63110, acd_7; long-chain-acyl-CoA dehydrogenase: Pdca_29710, Pdca_41460.
(18) trans-Oct-2-enoyl-CoA <=> (S)-3-Hydroxyoctanoyl-CoA. (S)-3-Hydroxyoctanoyl-CoA <=> trans-Oct-2-enoyl-CoA + H2O (R04746, EC 4.2.1.17). Catalysed by enoyl-CoA hydratase: paaG_9, paaG_11, Pdca_61730; 3-hydroxyacyl-CoA dehydrogenase / enoyl-CoA hydratase / 3-hydroxybutyryl-CoA epimerase: fadB_1.
(19) (S)-3-Hydroxyoctanoyl-CoA <=> 3-Oxooctanoyl-CoA. (S)-3-Hydroxyoctanoyl-CoA + NAD+ <=> 3-Oxooctanoyl-CoA + NADH + H+ (R04745, EC 1.1.1.35). Catalysed by 3-hydroxyacyl-CoA dehydrogenase / enoyl-CoA hydratase / 3-hydroxybutyryl-CoA epimerase: fadB_1.
(20) 3-Oxooctanoyl-CoA <=> Hexanoyl-CoA + Acetyl-CoA. Hexanoyl-CoA + Acetyl-CoA <=> CoA + 3-Oxooctanoyl-CoA (R04747, EC 2.3.1.16). Catalysed by acetyl-CoA acyltransferase: fadA_1, fadA_2, Pdca_35890, Pdca_39720, fadA_3.
(21) Hexanoyl-CoA => trans-Hex-2-enoyl-CoA. Hexanoyl-CoA + FAD <=> trans-Hex-2-enoyl-CoA + FADH2 (R04751, EC 1.3.3.6, 1.3.8.7, 1.3.8.8). Catalysed by acyl-CoA oxidase: Pdca_64430; acyl-CoA dehydrogenase: acd_2, fadE1, Pdca_32430, Pdca_33100, Pdca_37310, acd_3, Pdca_39310, Pdca_39740, Pdca_61230, Pdca_63110, acd_7; long-chain-acyl-CoA dehydrogenase: Pdca_29710, Pdca_41460.
(22) trans-Hex-2-enoyl-CoA <=> (S)-Hydroxyhexanoyl-CoA. (S)-Hydroxyhexanoyl-CoA <=> trans-Hex-2-enoyl-CoA + H2O (R04749, EC 4.2.1.17). Catalysed by enoyl-CoA hydratase: paaG_9, paaG_11, Pdca_61730; 3-hydroxyacyl-CoA dehydrogenase / enoyl-CoA hydratase / 3-hydroxybutyryl-CoA epimerase: fadB_1.
(23) (S)-Hydroxyhexanoyl-CoA <=> 3-Oxohexanoyl-CoA. (S)-Hydroxyhexanoyl-CoA + NAD+ <=> 3-Oxohexanoyl-CoA + NADH + H+ (R04748, EC 1.1.1.35). Catalysed by 3-hydroxyacyl-CoA dehydrogenase / enoyl-CoA hydratase / 3-hydroxybutyryl-CoA epimerase: fadB_1.
(24) 3-Oxohexanoyl-CoA <=> Butanoyl-CoA + Acetyl-CoA. Acetyl-CoA + Butanoyl-CoA <=> CoA + 3-Oxohexanoyl-CoA (R01177, EC 2.3.1.16, 2.3.1.9). Catalysed by acetyl-CoA C-acetyltransferase: Pdca_01540, Pdca_07640, Pdca_08190, atoB_1 (Pdca_10450), Pdca_50230, atoB_2 (Pdca_53830), atoB_3 (Pdca_54430), Pdca_63890, atoB_4 (Pdca_64410); acetyl-CoA acyltransferase: fadA_1, fadA_2, Pdca_35890, Pdca_39720, fadA_3.
(25) Butanoyl-CoA => Crotonoyl-CoA. Butanoyl-CoA + FAD <=> FADH2 + Crotonoyl-CoA (R01175, EC 1.3.3.6, 1.3.8.7). Catalysed by acyl-CoA oxidase: Pdca_64430; acyl-CoA dehydrogenase: acd_2, fadE1, Pdca_32430, Pdca_33100, Pdca_37310, acd_3, Pdca_39310, Pdca_39740, Pdca_61230, Pdca_63110, acd_7.
(26) Crotonoyl-CoA <=> (S)-3-Hydroxybutanoyl-CoA. (S)-3-Hydroxybutanoyl-CoA <=> Crotonoyl-CoA + H2O (R03026, EC 4.2.1.17). Catalysed by enoyl-CoA hydratase: paaG_9, paaG_11, Pdca_61730; 3-hydroxyacyl-CoA dehydrogenase / enoyl-CoA hydratase / 3-hydroxybutyryl-CoA epimerase: fadB_1.
(27) (S)-3-Hydroxybutanoyl-CoA <=> Acetoacetyl-CoA. (S)-3-Hydroxybutanoyl-CoA + NAD+ <=> Acetoacetyl-CoA + NADH + H+ (R01975, EC 1.1.1.35). Catalysed by 3-hydroxyacyl-CoA dehydrogenase / enoyl-CoA hydratase / 3-hydroxybutyryl-CoA epimerase: fadB_1.
(28) Acetoacetyl-CoA <=> Acetyl-CoA. 2 Acetyl-CoA <=> CoA + Acetoacetyl-CoA (R00238, EC 2.3.1.16, 2.3.1.9). Catalysed by acetyl-CoA C-acetyltransferase: Pdca_01540, Pdca_07640, Pdca_08190, atoB_1, Pdca_50230, atoB_2, atoB_3, Pdca_63890, atoB_4; acetyl-CoA acyltransferase: fadA_1, fadA_2, Pdca_35890, Pdca_39720, fadA_3.

## Further reactions
Hexadecanoic acid <=> Palmitoyl-CoA. ATP + Hexadecanoic acid + CoA <=> AMP + Palmitoyl-CoA + Diphosphate (R01280, EC 6.2.1.3). Catalysed by long-chain-fatty-acid---CoA ligase: Pdca_00250, Pdca_01550, Pdca_08510, Pdca_15060, fadD_1 (Pdca_20230), fadD_2 (Pdca_43350), fadD_3 (Pdca_60600), fadD_4 (Pdca_66820).
(S)-3-Hydroxybutanoyl-CoA <=> (R)-3-Hydroxybutanoyl-CoA (R03276, EC 5.1.2.3). Catalysed by 3-hydroxyacyl-CoA dehydrogenase / enoyl-CoA hydratase / 3-hydroxybutyryl-CoA epimerase: fadB_1.
Glutaryl-CoA => Crotonoyl-CoA. Glutaryl-CoA + FAD <=> FADH2 + Crotonoyl-CoA + CO2 (R02487, EC 1.3.8.6). Catalysed by glutaryl-CoA dehydrogenase: Pdca_06530, fadE7 (Pdca_60300), Pdca_60310.
Primary alcohol <=> Aldehyde. Primary alcohol + NAD+ <=> Aldehyde + NADH + H+ (R00623, EC 1.1.1.1). Catalysed by S-(hydroxymethyl)glutathione dehydrogenase / alcohol dehydrogenase: Pdca_29430, Pdca_39810; alcohol dehydrogenase, propanol-preferring: Pdca_27050, Pdca_39410.
Aldehyde <=> Fatty acid. Aldehyde + NAD+ + H2O <=> Fatty acid + NADH + H+ (R00631, EC 1.2.1.3). Catalysed by aldehyde dehydrogenase (NAD+): Pdca_05910, Pdca_20790, Pdca_29420, Pdca_37900, Pdca_38390, Pdca_39800, Pdca_47800, Pdca_50910, Pdca_50970, Pdca_52740.
Fatty acid => omega-Hydroxy fatty acid. Fatty acid + Oxygen + 2 Reduced rubredoxin + 2 H+ <=> omega-Hydroxy fatty acid + 2 Oxidized rubredoxin + H2O (R01347, EC 1.14.15.3). Catalysed by alkane 1-monooxygenase: Pdca_22380.
Oxidized rubredoxin => Reduced rubredoxin. 2 Reduced rubredoxin + NAD+ + H+ <=> 2 Oxidized rubredoxin + NADH (R02000, EC 1.18.1.3). Catalysed by 3-phenylpropionate/trans-cinnamate dioxygenase ferredoxin reductase component: hcaD (Pdca_14150), Pdca_38410.
Reduced rubredoxin + Alkane => Primary alcohol + Oxidized rubredoxin. Alkane + 2 Reduced rubredoxin + Oxygen + 2 H+ <=> 2 Oxidized rubredoxin + Primary alcohol + H2O (R02281, EC 1.14.15.3). Catalysed by alkane 1-monooxygenase: Pdca_22380.

## Modules complete in this genome
beta-Oxidation, acyl-CoA synthesis (M00086)
beta-Oxidation (M00087)
